Organism: Nannospalax galili. Proteins placed by automatic annotation (unreviewed entries).

Member: N-acylneuraminate cytidylyltransferase (EC 2.7.7.43). Genes: Cmas (A0A8C6R5R4)
  an N-acylneuraminate + CTP = a CMP-N-acyl-beta-neuraminate + diphosphate [RHEA:11344]
Member: CMP-N-acetylneuraminate monooxygenase (EC 1.14.18.2). Genes: LOC103745175 (A0A8C6W1X4)
  CMP-N-acetyl-beta-neuraminate + 2 Fe(II)-[cytochrome b5] + O2 + 2 H(+) = CMP-N-glycoloyl-beta-neuraminate + 2 Fe(III)-[cytochrome b5] + H2O [RHEA:16145]

Pathway: N-acetylneuraminate metabolism (amino-sugar metabolism) in Nannospalax galili.
